# RNA processing > mRNA sequestration > mRNA endoribonuclease (G3BP)

Organism: Coffea canephora
Source: MapMan bin assignment (PLAZA 5.0)

Genes assigned to this bin (5):
- Cc01_g16660
- Cc03_g06370
- Cc01_g17820
- Cc00_g12120
- Cc11_g11920

Identifier: 16.8.1
Parent bin: RNA processing > mRNA sequestration
